# Cobalamin transport and metabolism - Pseudomonas psychrophila
KEGG pathway ppsh04980
Organism: Pseudomonas psychrophila (Prokaryotes > Bacteria > other Gammaproteobacteria > Pseudomonas)
Derived from the reference map by orthology, which does not show that the pathway is active here.
Class: Organismal Systems > Digestive system

Interactions and regulation (reference wiring, genes placed by orthology):
Key: -> activation, -| inhibition, => induced expression, =| repressed expression, --- binding, -+- dissociation, ..> indirect effect, -/- lost interaction, ... state change.
G5J76_20375 [MMAB] -> Cob(II)alamin (binding/association)

Genes:
G5J76_20375: cob(I)yrinic acid a,c-diamide adenosyltransferase [K00798; EC 2.5.1.17]
metH (G5J76_14045): methionine synthase [K00548; EC 2.1.1.13]
